AGORA2 Bacillus sonorensis L12: Heme synthesis
Organism: Bacillus sonorensis L12
10 reactions and 15 genes.

1. glutamate-1-semialdehyde aminotransferase, EC 5.4.3.8
   L-Glutamate 1-semialdehyde ⇌ 5-Amino-4-oxopentanoate  (cytosol)
   Genes: g.31657.CDS.3972 or g.31657.CDS.2699

2. Porphobilinogen Synthase, EC 4.2.1.24
   2 5-Amino-4-oxopentanoate → 2 H2O + H+ + Porphobilinogen  (cytosol)
   Genes: g.31657.CDS.2815

3. Hydroxymethylbilane Synthase, EC 2.5.1.61, 4.3.1.8
   H2O + 4 Porphobilinogen → Hydroxymethylbilane + 4 Ammonium  (cytosol)
   Genes: g.31657.CDS.2129

4. Uroporphyrinogen-Iii Synthase, EC 4.2.1.75
   Hydroxymethylbilane → H2O + Uroporphyrinogen III  (cytosol)
   Genes: (g.31657.CDS.2824 or g.31657.CDS.1563 or g.31657.CDS.3670) or g.31657.CDS.4575

5. Uroporphyrinogen Decarboxylase (Uroporphyrinogen Iii), EC 4.1.1.37
   4 H+ + Uroporphyrinogen III → 4 CO2 + Coproporphyrinogen III  (cytosol)
   Genes: g.31657.CDS.58

6. Coproporphyrinogen Oxidase (O2 Required), EC 1.3.3.3
   Coproporphyrinogen III + 2 H+ + O2 → 2 CO2 + 2 H2O + Protoporphyrinogen IX  (cytosol)
   Genes: g.31657.CDS.1231

7. protoporphyrin hydrolase, EC 1.3.3.4
   3 O2 + 2 Protoporphyrinogen IX → 6 H2O + 2 Protoporphyrin  (cytosol)
   Genes: g.31657.CDS.328

8. Ferrochelatase, Cytosol
   Fe2+ + Protoporphyrin → 2 H+ + Protoheme  (cytosol)
   Genes: g.31657.CDS.220 or g.31657.CDS.4826

9. Heme O synthase, EC 2.5.1.-
   Farnesyl diphosphate + H2O + Protoheme → Heme O + Diphosphate  (cytosol)
   Genes: g.31657.CDS.455 or g.31657.CDS.2718

10. uroporphyrinogen decarboxylase (uroporphyrinogen I), EC 4.1.1.37
   UroporphyrinogenI + 4 H+ → 4 CO2 + Coproporphyrinogen I  (cytosol)
   Genes: g.31657.CDS.58